Organism: Flavobacterium crassostreae. Proteins placed by automatic annotation (unreviewed entries).

Sub-pathway: glycine from L-threonine
Step 2 of 2: glycine C-acetyltransferase (EC 2.3.1.29). Genes: kbl (LPBF_04900, A0A1B9E5U7)
  glycine + acetyl-CoA = (2S)-2-amino-3-oxobutanoate + CoA [RHEA:20736]

Pathway: L-threonine degradation via oxydo-reductase pathway (amino-acid degradation) in Flavobacterium crassostreae.
